EMBL GEMs Micromonospora auratinigra DSM 44815: Vitamins and Cofactor Biosynthesis
Organism: Micromonospora auratinigra DSM 44815
11 reactions and 9 genes.
The model file names no subsystems; reactions are grouped by the subsystem or pathway that their identifiers have in BiGG, VMH, KEGG or MetaCyc, so a group may be only a fragment of its pathway.

reaction | equation | compartment | EC | gene rule | PMID
ACPS: Acyl Carrier Protein Synthase | Coenzyme A + H2O => 2 H+ + Pantetheine 4'-phosphate + Adenosine 3',5'-bisphosphate | cytosol | 3.6.1.- | WP_091667030.1 | -
FUTS: Futalosine synthase | Chorismate + H+ + IMP + Phosphoenolpyruvate => CO2 + 2 Phosphate + Pyruvate + Futalosine | cytosol | - | WP_091668610.1 | -
FUTH: Futalosine hydrolase | H2O + Futalosine => Hypoxanthine + De-hypoxanthine futalosine | cytosol | 3.2.2.26 | - | -
DHXFUTC: Dehypoxanthinylfutalosine cyclase | 2 S-Adenosyl-L-methionine + 2 Flavodoxin reduced + De-hypoxanthine futalosine => 2 5'-Deoxyadenosine + 2 Flavodoxin semi oxidized + 2 L-Methionine + Cyclic de-hypoxanthine futalosine | cytosol | - | WP_091668538.1 or WP_091668647.1 | -
DHNAS: 1,4-dihydroxy-6-naphthoate synthase | Cyclic de-hypoxanthine futalosine => 1,4-Dihydroxy-2-naphthoate + D-Glyceraldehyde | cytosol | - | WP_091673409.1 | -
HMPK2: Hydroxymethylpyrimidine kinase (CTP) | 4-Amino-5-hydroxymethyl-2-methylpyrimidine + CTP => 4-Amino-2-methyl-5-phosphomethylpyrimidine + CDP + H+ | cytosol | - | WP_091666152.1 | -
HMPK3: Hydroxymethylpyrimidine kinase (UTP) | 4-Amino-5-hydroxymethyl-2-methylpyrimidine + UTP => 4-Amino-2-methyl-5-phosphomethylpyrimidine + H+ + UDP | cytosol | - | WP_091666152.1 | -
HMPK4: Hydroxymethylpyrimidine kinase (GTP) | 4-Amino-5-hydroxymethyl-2-methylpyrimidine + GTP => 4-Amino-2-methyl-5-phosphomethylpyrimidine + GDP + H+ | cytosol | - | WP_091666152.1 | -
MECDPDH4: 2C-methyl-D-erythritol 2,4 cyclodiphosphate dehydratase | 2-C-methyl-D-erythritol 2,4-cyclodiphosphate + H+ + Ferredoxin (reduced form 4:2) => 1-hydroxy-2-methyl-2-(E)-butenyl 4-diphosphate + H2O + Ferredoxin (oxidized form 4:2) | cytosol | - | WP_091671802.1 | -
MTHFR: 5,10-methylenetetrahydrofolate reductase (FADH2) | Flavin adenine dinucleotide reduced + H+ + 5,10-Methylenetetrahydrofolate => 5-Methyltetrahydrofolate + Flavin adenine dinucleotide oxidized | cytosol | 1.7.99.5 | WP_091661798.1 | -
PPNCL: Phosphopantothenate-cysteine ligase | D-4'-Phosphopantothenate + CTP + L-Cysteine => N-((R)-4-Phosphopantothenoyl)-L-cysteine + CDP + H+ + Phosphate | cytosol | 6.3.2.5 | WP_091656755.1 | -

Genes: WP_091667030.1, WP_091673409.1, WP_091668538.1, WP_091668647.1, WP_091668610.1, WP_091666152.1, WP_091671802.1, WP_091661798.1, WP_091656755.1